Pathway: Ubiquinone and other terpenoid-quinone biosynthesis - Methanosarcina hadiensis
KEGG pathway mhab00130
Organism: Methanosarcina hadiensis (Prokaryotes > Archaea > Methanobacteriota > Methanosarcina)
The steps and any description are KEGG's general ones. This genome's genes are matched to them by orthology.
Only part of this genome's gene assignments is listed here.
Class: Metabolism > Metabolism of cofactors and vitamins

Reactions:
  Phylloquinone => Phylloquinol. Phylloquinone + NADH + H+ <=> Phylloquinol + NAD+ (R03816, EC 1.6.5.2). Catalysed by NAD(P)H dehydrogenase (quinone): wrbA (RSJ42_02200).
  Menaquinone => Menaquinol. Menaquinone + H+ + NADH <=> Menaquinol + NAD+ (R02964, EC 1.6.5.2). Catalysed by NAD(P)H dehydrogenase (quinone): wrbA.
